Coenzyme A biosynthesis in Roseateles toxinivorans

Class: Cofactor biosynthesis. Proteins placed by automatic annotation (unreviewed entries).

Sub-pathway: CoA from (R)-pantothenate
Step 1 of 5: pantothenate kinase (EC 2.7.1.33). Genes: coaX (DES47_1021071, A0A4R6QS39)
  (R)-pantothenate + ATP = (R)-4'-phosphopantothenate + ADP + H(+) [RHEA:16373]
Step 3 of 5: phosphopantothenoylcysteine decarboxylase (EC 4.1.1.36); phosphopantothenate--cysteine ligase (CTP) (EC 6.3.2.5). Genes: coaBC (DES47_101196, A0A4R6QRM7)
  N-[(R)-4-phosphopantothenoyl]-L-cysteine + H(+) = (R)-4'-phosphopantetheine + CO2 [RHEA:16793]
  (R)-4'-phosphopantothenate + L-cysteine + CTP = N-[(R)-4-phosphopantothenoyl]-L-cysteine + CMP + diphosphate + H(+) [RHEA:19397]
Step 4 of 5: pantetheine-phosphate adenylyltransferase (EC 2.7.7.3). Genes: coaD (DES47_103157, A0A4R6QL29)
  (R)-4'-phosphopantetheine + ATP + H(+) = 3'-dephospho-CoA + diphosphate [RHEA:19801]
Step 5 of 5: dephospho-CoA kinase (EC 2.7.1.24). Genes: coaE (DES47_10693, A0A4R6QIN2)
  3'-dephospho-CoA + ATP = ADP + CoA + H(+) [RHEA:18245]
